Pathway: Efferocytosis - Anopheles gambiae (malaria mosquito)
KEGG pathway aga04148
Organism: Anopheles gambiae (malaria mosquito) (Eukaryotes > Animals > Insects > Diptera)
Genes are placed on KEGG's reference pathway by orthology. The organism may not use every step.
Class: Cellular Processes > Transport and catabolism

Interactions and regulation (reference wiring, genes placed by orthology)
Key: -> activation, -| inhibition, => induced expression, =| repressed expression, --- binding, -+- dissociation, ..> indirect effect, -/- lost interaction, ... state change.
1271628 [XKR4_6_7] ... Phosphatidylserine
1271858 [ATP11] --- CDC50
1271858 [ATP11] ... Phosphatidylserine
1274052 [CALR] --- LRP1
LRP1 --- ced-6
ced-6 -> Rac1 group (Rac1, RhoL, Mtl, 1276933 [RAC1])
Prostaglandin E2 -> 1281607 [PTGER4]
1281607 [PTGER4] -> CrebB (indirect effect)
drpr --- ced-6
hop phosphorylates rl
Dsor1 phosphorylates rl
rl => SERCA (indirect effect)
SERCA -| CaMKII (indirect effect)
Crk -> mbc (binding/association)
mbc -> Rac1 group
Ced-12 --- mbc
Rab5 --- Vps8 group (Vps8, Vps11, Vps16A, dor, car)
Vps11 group (Vps11, Vps16A, dor, car, Vps39, lt) --- Rab7

Genes
1275724: caspase-1 [K04397; EC 3.4.22.60]
1277339: caspase [K04397; EC 3.4.22.60]
1279251: caspase [K04397; EC 3.4.22.60]
1275726: caspase [K04397; EC 3.4.22.60]
3291460: caspase [K04397; EC 3.4.22.60]
1280719: caspase-1 isoform X1 [K04397; EC 3.4.22.60]
1270104: sphingosine kinase 2 [K04718; EC 2.7.1.91]
iPLA2-VIA (1278413): 85/88 kDa calcium-independent phospholipase A2 isoform X1 [K16343; EC 3.1.1.4]
Tace (1273579): ADAM 17-like protease isoform X1 [K06059; EC 3.4.24.86]
1273746: uncharacterized protein LOC1273746 [K06704; EC 3.4.24.81]
kuz (1275648): disintegrin and metalloproteinase domain-containing protein 10 isoform X1 [K06704; EC 3.4.24.81]
sima (1273021): protein similar isoform X1 [K08268]
hop (1277627): tyrosine-protein kinase hopscotch [K04447; EC 2.7.10.2]
rl (1280167): mitogen-activated protein kinase ERK-A isoform X2 [K04371; EC 2.7.11.24]
Dsor1 (1282062): dual specificity mitogen-activated protein kinase kinase dSOR1 [K04368; EC 2.7.12.2]
1281607: prostaglandin E2 receptor EP4 subtype [K04261]
CrebB (3289643): cyclic AMP response element-binding protein B isoform X1 [K05870]
SERCA (1276852): calcium-transporting ATPase sarcoplasmic/endoplasmic reticulum type isoform X1 [K05853; EC 7.2.2.10]
CaMKII (1272250): calcium/calmodulin-dependent protein kinase type II alpha chain [K04515; EC 2.7.11.17]
MAPk-Ak2 (1280769): MAP kinase-activated protein kinase 2 [K04443; EC 2.7.11.1]
1271628: XK-related protein 6 [K26811]
1271858: phospholipid-transporting ATPase IF isoform X1 [K26934; EC 7.6.2.1]
CDC50 (1272291): cell cycle control protein 50A [K26935]
Crk (1271411): adapter molecule Crk [K04438]
Ced-12 (1280191): engulfment and cell motility protein 1 [K12366]
mbc (1274463): dedicator of cytokinesis protein 2 isoform X1 [K13708]
Rac1 (1276139): ras-related protein Rac1 [K04392]
1276933: ras-like GTP-binding protein RhoL [K04392]
RhoL (1273768): ras-like GTP-binding protein RhoL [K04392]
Mtl (1281597): ras-related C3 botulinum toxin substrate 1 isoform X2 [K04392]
1274052: calreticulin [K08057]
LRP1 (1280340): low-density lipoprotein receptor-related protein 1 isoform X1 [K04550]
drpr (1269892): protein draper isoform X2 [K24068]
ced-6 (1270161): PTB domain-containing adapter protein ced-6 [K23285]
Rab5 (1278055): ras-related protein Rab-5B [K07888, K07889]
Vps8 (1269651): vacuolar protein sorting-associated protein 8 homolog [K20178]
Vps11 (1273295): vacuolar protein sorting-associated protein 11 homolog [K20179]
Vps16A (1271711): vacuolar protein sorting-associated protein 16 homolog [K20180]
dor (1270480): vacuolar protein sorting-associated protein 18 homolog [K20181]
car (1273876): vacuolar protein sorting-associated protein 33A [K20182]
Rab14 (1277558): ras-related protein Rab-14 [K07881]
Vps39 (1273464): vam6/Vps39-like protein [K20183]
lt (1280131): vacuolar protein sorting-associated protein 41 homolog [K20184]
Rab7 (1281557): ras-related protein Rab-7a isoform X2 [K07897; EC 3.6.5.2]
arg (1275644): arginase, hepatic [K01476; EC 3.5.3.1]
1280386: ornithine decarboxylase 2 [K01581; EC 4.1.1.17]
1280840: ornithine decarboxylase [K01581; EC 4.1.1.17]
1280842: ornithine decarboxylase 1 [K01581; EC 4.1.1.17]
1280843: ornithine decarboxylase 1 [K01581; EC 4.1.1.17]
133393385: ornithine decarboxylase 2-like [K01581; EC 4.1.1.17]
4577605: ornithine decarboxylase 1 [K01581; EC 4.1.1.17]
whd (1279583): carnitine O-palmitoyltransferase 1, liver isoform isoform X2 [K08765; EC 2.3.1.21]
RFeSP (1279923): cytochrome b-c1 complex subunit Rieske, mitochondrial isoform X1 [K00411; EC 7.1.1.8]
exd (1278540): homeobox protein extradenticle isoform X2 [K09355]
1273095: lipase 3 [K01052; EC 3.1.1.13]
1273610: lipase 3 [K01052; EC 3.1.1.13]
1277456: lipase 3 [K01052; EC 3.1.1.13]
1281521: lipase 3 isoform X1 [K01052; EC 3.1.1.13]
3290854: lipase 3 [K01052; EC 3.1.1.13]
1280921: lipase 3 [K01052; EC 3.1.1.13]
1270929: lipase 3 [K01052; EC 3.1.1.13]
1279952: phospholipase A2 group XV [K06129; EC 3.1.1.5]
